Organism: Clostridium muellerianum. Proteins placed by automatic annotation (unreviewed entries).

Member: phosphatidylglycerol--prolipoprotein diacylglyceryl transferase (EC 2.5.1.145). Genes: lgt (HBE96_16250, A0A7Y0EIP0), lgt (HBE96_02635, A0A7Y0HMH0), lgt (HBE96_24500, A0A7Y0HQ51)
  L-cysteinyl-[prolipoprotein] + a 1,2-diacyl-sn-glycero-3-phospho-(1'-sn-glycerol) = an S-1,2-diacyl-sn-glyceryl-L-cysteinyl-[prolipoprotein] + sn-glycerol 1-phosphate + H(+) [RHEA:56712]

Pathway: lipoprotein biosynthesis (diacylglyceryl transfer) (protein modification) in Clostridium muellerianum.
